Organism: Pedobacter africanus. Proteins placed by automatic annotation (unreviewed entries).

Sub-pathway: CoA from (R)-pantothenate
Step 1 of 5: pantothenate kinase (EC 2.7.1.33). Genes: coaX (SAMN04488524_2490, A0A1W2BME8)
  (R)-pantothenate + ATP = (R)-4'-phosphopantothenate + ADP + H(+) [RHEA:16373]
Step 3 of 5: phosphopantothenoylcysteine decarboxylase (EC 4.1.1.36); phosphopantothenate--cysteine ligase (CTP) (EC 6.3.2.5). Genes: coaBC (SAMN04488524_4791, A0A1W2EFZ7)
  N-[(R)-4-phosphopantothenoyl]-L-cysteine + H(+) = (R)-4'-phosphopantetheine + CO2 [RHEA:16793]
  (R)-4'-phosphopantothenate + L-cysteine + CTP = N-[(R)-4-phosphopantothenoyl]-L-cysteine + CMP + diphosphate + H(+) [RHEA:19397]
Step 4 of 5: pantetheine-phosphate adenylyltransferase (EC 2.7.7.3). Genes: coaD (SAMN04488524_4308, A0A1W2DZE6)
  (R)-4'-phosphopantetheine + ATP + H(+) = 3'-dephospho-CoA + diphosphate [RHEA:19801]
Step 5 of 5: dephospho-CoA kinase (EC 2.7.1.24). Genes: coaE (SAMN04488524_4241, A0A1W2DXP3)
  3'-dephospho-CoA + ATP = ADP + CoA + H(+) [RHEA:18245]

Pathway: coenzyme A biosynthesis (cofactor biosynthesis) in Pedobacter africanus.
